# Enzyme classification > EC_3 hydrolases > EC_3.1 hydrolase acting on ester bond

Organism: Oropetium thomaeum
Source: MapMan bin assignment (PLAZA 5.0)

Genes assigned to this bin (23):
Ot_Chr1_g21673, Ot_Chr1_g22061, Ot_Chr1_gn30998, Ot_Chr1_gn31074, Ot_Chr1_gn31075, Ot_Chr1_gn31083, Ot_Chr2_g06093, Ot_Chr2_g15664, Ot_Chr2_g17542, Ot_Chr2_gn32304, Ot_Chr2_gn33278, Ot_Chr3_g07005, Ot_Chr3_g09918, Ot_Chr3_gn34033, Ot_Chr4_gn35372, Ot_Chr5_g02957, Ot_Chr5_g03598, Ot_Chr6_g01815, Ot_Chr6_g01905, Ot_Chr6_g01907, Ot_Chr6_g01908, Ot_Chr6_g23847, Ot_Chr9_gn39816

Identifier: 50.3.1
Parent bin: Enzyme classification > EC_3 hydrolases
